Coenzyme metabolism > prenylquinone biosynthesis
Chlamydomonas reinhardtii, MapMan bin assignment (PLAZA 5.0)

Identifier: 7.8
Parent bin: Coenzyme metabolism
Child terms with annotated genes: Coenzyme metabolism > prenylquinone biosynthesis > solanesyl diphosphate synthase activities (2); Coenzyme metabolism > prenylquinone biosynthesis > ubiquinone biosynthesis (3); Coenzyme metabolism > prenylquinone biosynthesis > plastoquinone biosynthesis (2); Coenzyme metabolism > prenylquinone biosynthesis > accessory protein activities (3)

Coenzyme metabolism > prenylquinone biosynthesis > solanesyl diphosphate synthase activities (2):
CHLRE_12g511700v5 CHLRE_13g565650v5

Coenzyme metabolism > prenylquinone biosynthesis > ubiquinone biosynthesis (3):
CHLRE_10g423750v5, CHLRE_02g112850v5, CHLRE_06g291800v5

Coenzyme metabolism > prenylquinone biosynthesis > plastoquinone biosynthesis (2):
CHLRE_14g625450v5 CHLRE_06g283750v5

Coenzyme metabolism > prenylquinone biosynthesis > accessory protein activities (3):
- CHLRE_03g154850v5 (uncharacterized protein)
- CHLRE_06g269550v5 (uncharacterized protein)
- CHLRE_10g429800v5 (uncharacterized protein)
